MapMan bin: Protein homeostasis > proteolysis > metallopeptidase activities > M48 families > zinc metalloprotease (STE24)
Species: Asparagus officinalis
Database: MapMan bin assignment (PLAZA 5.0)
Identifier: 19.4.5.5.2
Parent bin: Protein homeostasis > proteolysis > metallopeptidase activities > M48 families

Genes assigned to this bin (1):
- evm.TU.AsparagusV1_04.2448.V1.1
